Pathway: Peptidoglycan biosynthesis - Mixta calida
KEGG pathway pcd00550
Organism: Mixta calida (Prokaryotes > Bacteria > Enterobacteria > Mixta)
Projected from a reference pathway through KEGG orthologs, so not all of it need apply to this organism.
Class: Metabolism > Glycan biosynthesis and metabolism

[Reactions]
  UDP-N-acetyl-alpha-D-glucosamine => UDP-N-acetyl-3-(1-carboxyvinyl)-D-glucosamine. Phosphoenolpyruvate + UDP-N-acetyl-alpha-D-glucosamine <=> UDP-N-acetyl-3-(1-carboxyvinyl)-D-glucosamine + Orthophosphate (R00660, EC 2.5.1.7). Catalysed by UDP-N-acetylglucosamine 1-carboxyvinyltransferase: murA (C2E16_02705).
  UDP-N-acetyl-3-(1-carboxyvinyl)-D-glucosamine => UDP-N-acetylmuramate. UDP-N-acetylmuramate + NAD+ <=> UDP-N-acetyl-3-(1-carboxyvinyl)-D-glucosamine + NADH + H+ (R03191, EC 1.3.1.98). Catalysed by UDP-N-acetylmuramate dehydrogenase: murB (C2E16_19435).
  UDP-N-acetylmuramate => UDP-N-acetylmuramoyl-L-alanine. ATP + UDP-N-acetylmuramate + L-Alanine <=> ADP + Orthophosphate + UDP-N-acetylmuramoyl-L-alanine (R03193, EC 6.3.2.8). Catalysed by UDP-N-acetylmuramate--alanine ligase: C2E16_04250.
  UDP-N-acetylmuramoyl-L-alanine => UDP-N-acetylmuramoyl-L-alanyl-D-glutamate. ATP + UDP-N-acetylmuramoyl-L-alanine + D-Glutamate <=> ADP + Orthophosphate + UDP-N-acetylmuramoyl-L-alanyl-D-glutamate (R02783, EC 6.3.2.9). Catalysed by UDP-N-acetylmuramoylalanine--D-glutamate ligase: C2E16_04235.
  UDP-N-acetylmuramoyl-L-alanyl-gamma-D-glutamyl-L-lysine + D-Alanyl-D-alanine => UDPMurNAc(oyl-L-Ala-D-gamma-Glu-L-Lys-D-Ala-D-Ala). ATP + UDP-N-acetylmuramoyl-L-alanyl-gamma-D-glutamyl-L-lysine + D-Alanyl-D-alanine <=> ADP + Orthophosphate + UDPMurNAc(oyl-L-Ala-D-gamma-Glu-L-Lys-D-Ala-D-Ala) (R04573, EC 6.3.2.10). Catalysed by UDP-N-acetylmuramoyl-tripeptide--D-alanyl-D-alanine ligase: C2E16_04225.
  UDPMurNAc(oyl-L-Ala-D-gamma-Glu-L-Lys-D-Ala-D-Ala) + di-trans,poly-cis-Undecaprenyl phosphate => MurAc(oyl-L-Ala-D-gamma-Glu-L-Lys-D-Ala-D-Ala)-diphospho-undecaprenol. UDPMurNAc(oyl-L-Ala-D-gamma-Glu-L-Lys-D-Ala-D-Ala) + di-trans,poly-cis-Undecaprenyl phosphate <=> UMP + MurAc(oyl-L-Ala-D-gamma-Glu-L-Lys-D-Ala-D-Ala)-diphospho-undecaprenol (R05629, EC 2.7.8.13). Catalysed by phospho-N-acetylmuramoyl-pentapeptide-transferase: C2E16_04230.
  MurAc(oyl-L-Ala-D-gamma-Glu-L-Lys-D-Ala-D-Ala)-diphospho-undecaprenol => Undecaprenyl-diphospho-N-acetylmuramoyl-(N-acetylglucosamine)-L-alanyl-gamma-D-glutamyl-L-lysyl-D-alanyl-D-alanine. MurAc(oyl-L-Ala-D-gamma-Glu-L-Lys-D-Ala-D-Ala)-diphospho-undecaprenol + UDP-N-acetyl-alpha-D-glucosamine <=> Undecaprenyl-diphospho-N-acetylmuramoyl-(N-acetylglucosamine)-L-alanyl-gamma-D-glutamyl-L-lysyl-D-alanyl-D-alanine + UDP (R05662, EC 2.4.1.227). Catalysed by UDP-N-acetylglucosamine--N-acetylmuramyl-(pentapeptide) pyrophosphoryl-undecaprenol N-acetylglucosamine transferase: murG (C2E16_04245).
  UDP-N-acetylmuramoyl-L-alanyl-D-glutamate => UDP-N-acetylmuramoyl-L-alanyl-gamma-D-glutamyl-meso-2,6-diaminopimelate. ATP + UDP-N-acetylmuramoyl-L-alanyl-D-glutamate + meso-2,6-Diaminoheptanedioate <=> ADP + Orthophosphate + UDP-N-acetylmuramoyl-L-alanyl-gamma-D-glutamyl-meso-2,6-diaminopimelate (R02788, EC 6.3.2.13). Catalysed by UDP-N-acetylmuramoyl-L-alanyl-D-glutamate--2,6-diaminopimelate ligase: C2E16_04220.
  UDP-N-acetylmuramoyl-L-alanyl-gamma-D-glutamyl-meso-2,6-diaminopimelate + D-Alanyl-D-alanine => UDP-N-acetylmuramoyl-L-alanyl-D-glutamyl-6-carboxy-L-lysyl-D-alanyl-D-alanine. ATP + UDP-N-acetylmuramoyl-L-alanyl-gamma-D-glutamyl-meso-2,6-diaminopimelate + D-Alanyl-D-alanine <=> ADP + Orthophosphate + UDP-N-acetylmuramoyl-L-alanyl-D-glutamyl-6-carboxy-L-lysyl-D-alanyl-D-alanine (R04617, EC 6.3.2.10). Catalysed by UDP-N-acetylmuramoyl-tripeptide--D-alanyl-D-alanine ligase: C2E16_04225.
  UDP-N-acetylmuramoyl-L-alanyl-D-glutamyl-6-carboxy-L-lysyl-D-alanyl-D-alanine + di-trans,poly-cis-Undecaprenyl phosphate => Undecaprenyl-diphospho-N-acetylmuramoyl-L-alanyl-D-glutamyl-meso-2,6-diaminopimeloyl-D-alanyl-D-alanine. UDP-N-acetylmuramoyl-L-alanyl-D-glutamyl-6-carboxy-L-lysyl-D-alanyl-D-alanine + di-trans,poly-cis-Undecaprenyl phosphate <=> UMP + Undecaprenyl-diphospho-N-acetylmuramoyl-L-alanyl-D-glutamyl-meso-2,6-diaminopimeloyl-D-alanyl-D-alanine (R05630, EC 2.7.8.13). Catalysed by phospho-N-acetylmuramoyl-pentapeptide-transferase: C2E16_04230.
  Undecaprenyl-diphospho-N-acetylmuramoyl-L-alanyl-D-glutamyl-meso-2,6-diaminopimeloyl-D-alanyl-D-alanine => Undecaprenyl-diphospho-N-acetylmuramoyl-(N-acetylglucosamine)-L-alanyl-D-glutamyl-meso-2,6-diaminopimeloyl-D-alanyl-D-alanine. Undecaprenyl-diphospho-N-acetylmuramoyl-L-alanyl-D-glutamyl-meso-2,6-diaminopimeloyl-D-alanyl-D-alanine + UDP-N-acetyl-alpha-D-glucosamine <=> Undecaprenyl-diphospho-N-acetylmuramoyl-(N-acetylglucosamine)-L-alanyl-D-glutamyl-meso-2,6-diaminopimeloyl-D-alanyl-D-alanine + UDP (R05032, EC 2.4.1.227). Catalysed by UDP-N-acetylglucosamine--N-acetylmuramyl-(pentapeptide) pyrophosphoryl-undecaprenol N-acetylglucosamine transferase: murG.
  UDP-N-acetyl-3-(1-carboxyvinyl)-D-glucosamine => UDP-N-acetylmuramate. UDP-N-acetylmuramate + NADP+ <=> UDP-N-acetyl-3-(1-carboxyvinyl)-D-glucosamine + NADPH + H+ (R03192, EC 1.3.1.98). Catalysed by UDP-N-acetylmuramate dehydrogenase: murB.
  D-Alanine <=> D-Alanyl-D-alanine. ATP + 2 D-Alanine <=> ADP + Orthophosphate + D-Alanyl-D-alanine (R01150, EC 6.3.2.4). Catalysed by D-alanine-D-alanine ligase: ddl (C2E16_04255).
  di-trans,poly-cis-Undecaprenyl diphosphate => di-trans,poly-cis-Undecaprenyl phosphate. di-trans,poly-cis-Undecaprenyl diphosphate + H2O <=> di-trans,poly-cis-Undecaprenyl phosphate + Orthophosphate (R05627, EC 3.6.1.27). Catalysed by undecaprenyl-diphosphatase: C2E16_17850; undecaprenyl-diphosphatase: C2E16_07295.

[Other genes on the map]
  C2E16_02615: monofunctional biosynthetic peptidoglycan transglycosylase [K03814; EC 2.4.99.28]
  mrcB (C2E16_04580): penicillin-binding protein 1B [K05365; EC 2.4.99.28, 3.4.16.4]
  C2E16_06245: penicillin-binding protein 2 [K05515; EC 3.4.16.4]
  mrdA (C2E16_17595): penicillin-binding protein 2 [K05515; EC 3.4.16.4]
  C2E16_04215: peptidoglycan glycosyltransferase FtsI [K03587; EC 3.4.16.4]
  C2E16_17020: peptidoglycan synthase [K03587; EC 3.4.16.4]
  C2E16_13480: serine-type D-Ala-D-Ala carboxypeptidase DacD [K07258; EC 3.4.16.4]
  C2E16_06230: serine-type D-Ala-D-Ala carboxypeptidase [K07258; EC 3.4.16.4]
  C2E16_07285: serine-type D-Ala-D-Ala carboxypeptidase [K07258; EC 3.4.16.4]
  C2E16_02745: serine-type D-Ala-D-Ala carboxypeptidase [K07259; EC 3.4.16.4, 3.4.21.-]
